# Carbon fixation pathways in prokaryotes - Bordetella avium
KEGG pathway bav00720
Organism: Bordetella avium (Prokaryotes > Bacteria > Betaproteobacteria > Bordetella)
Derived from the reference map by orthology, which does not show that the pathway is active here.
Class: Metabolism > Energy metabolism

Carbon fixation is an important pathway for autotrophs living in various environments. Plants and cyanobacteria fix CO2 as organic compounds using solar energy mainly by the reductive pentose phosphate cycle (also called Calvin cycle, Calvin-Benson cycle, or Calvin-Benson-Bassham cycle). There are, at least, five additional carbon fixation pathways known to exist in autotrophic bacteria and archaea, which differ in reducing compounds, energy source, and oxygen sensitivity of enzymes. (i) The reductive citric acid cycle (Arnon-Buchanan cycle) is found in microaerophiles and anaerobes, such as green sulfur bacteria. In one complete turn of this cycle, four molecules of CO2 are fixed by the enzymes that are sensitive to oxygen, resulting in the production of one molecule of oxaloacetate, which is itself an intermediate of the cycle. (ii) The reductive acetyl-CoA pathway (Wood-Ljungdahl pathway) is found in strictly anaerobic bacteria and archaea (Proteobacteria, Planctomycetes, Spirochaetes, and Euryarchaeota), some of which are methane-forming. A bifunctional enzyme, carbon monoxide dehydrogenase/acetyl-CoA synthase, catalyzes the reactions from CO2 to CO and from CO2 to a methyl group, and then to generate acetyl-CoA. (iii) The 3-hydroxypropionate bicycle is found in some green non-sulphur bacteria of the family Chloroflexaceae. In one complete turn of this bicycle, three molecules of bicarbonate are converted into one molecule of pyruvate. In addition, this bicycle provides the secondary benefit of useful intermediates for biosynthesis: acetyl-CoA, glyoxylate, and succinyl-CoA. (iv) The hydroxypropionate-hydroxybutyrate cycle is found in aerobic Crenarchaeota, Acidianus, Metallosphaera, and Sulfolobales. Some of the intermediates and the carboxylation reactions are the same as in the 3-hydroxypropionate bicycle. One complete turn of this cycle generates two molecules of acetyl-CoA, one of which is reutilized in the the cycle and the other is removed for cell material biosynthesis. (v) The dicarboxylate-hydroxybutyrate cycle was named after its intermediates: succinate (a kind of dicarboxylate) and hydroxybutyrate. This cycle has been found only in Ignicoccus hospitals, a strictly anaerobic hyperthermophilic archaea. Recent genome study suggests that this cycle may exist in Desulfurococcales (to which Ignicoccus belongs) and Thermoproteales (a taxon close to the origin of archaea). The first half of the cycle, from acetyl-CoA to succinate-CoA, corresponds to the reductive citric acid cycle and the latter half of the cycle, from succinate-CoA to two molecules of acetyl-CoA, corresponds to the hydroxypropionate-hydroxybutyrate cycle.

## Phosphate acetyltransferase-acetate kinase pathway, acetyl-CoA => acetate (module M00579, complete in this genome)
1) Acetyl-CoA <=> Acetyl phosphate. Acetyl-CoA + Orthophosphate <=> CoA + Acetyl phosphate (R00230, EC 2.3.1.8). Catalysed by phosphate acetyltransferase: pta (BAV0869).
2) Acetyl phosphate <=> Acetate. ATP + Acetate <=> ADP + Acetyl phosphate (R00315, EC 2.7.2.1). Catalysed by acetate kinase: ackA (BAV0868).

## Reductive citrate cycle (Arnon-Buchanan cycle) (module M00173, partly present)
1) Acetyl-CoA => Pyruvate. Reaction R01196 or R10866. No gene is listed for this step.
2) Pyruvate => Phosphoenolpyruvate. ATP + Pyruvate + H2O <=> AMP + Phosphoenolpyruvate + Orthophosphate (R00199, EC 2.7.9.2). Catalysed by pyruvate, water dikinase: ppsA (BAV1751).
3) Phosphoenolpyruvate => Oxaloacetate. Orthophosphate + Oxaloacetate <=> H2O + Phosphoenolpyruvate + CO2 (R00345, EC 4.1.1.31). Catalysed by phosphoenolpyruvate carboxylase: ppc (BAV0320).
4) Oxaloacetate => (S)-Malate. (S)-Malate + NAD+ <=> Oxaloacetate + NADH + H+ (R00342, EC 1.1.1.37). Catalysed by malate dehydrogenase: mdh (BAV1180).
5) (S)-Malate <=> Fumarate. (S)-Malate <=> Fumarate + H2O (R01082, EC 4.2.1.2). Catalysed by fumarate hydratase, class I: fumA (BAV0711); fumarate hydratase, class II: fumC (BAV0733).
6) Fumarate <=> Succinate. Quinone + Succinate <=> Hydroquinone + Fumarate (R02164, EC 1.3.5.1). Catalysed by succinate dehydrogenase flavoprotein subunit: sdhA (BAV1184); succinate dehydrogenase iron-sulfur subunit: sdhB (BAV1185); succinate dehydrogenase cytochrome b subunit: sdhC (BAV1182); succinate dehydrogenase membrane anchor subunit: sdhD (BAV1183).
7) Succinate => Succinyl-CoA. ATP + Succinate + CoA <=> ADP + Orthophosphate + Succinyl-CoA (R00405, EC 6.2.1.5). Catalysed by succinyl-CoA synthetase alpha subunit: sucD (BAV2303); succinyl-CoA synthetase beta subunit: sucC (BAV2304).
8) Succinyl-CoA => 2-Oxoglutarate. Reaction R01197. No gene is listed for this step.
9) 2-Oxoglutarate => Isocitrate. Isocitrate + NADP+ <=> 2-Oxoglutarate + CO2 + NADPH + H+ (R00267, EC 1.1.1.42). Catalysed by isocitrate dehydrogenase: icd (BAV1860), icd (BAV2709).
10) Isocitrate => cis-Aconitate. Isocitrate <=> cis-Aconitate + H2O (R01900, EC 4.2.1.3). Catalysed by aconitate hydratase: acnA1 (BAV0625), acnA2 (BAV1017), acnA3 (BAV2514); aconitate hydratase 2 / 2-methylisocitrate dehydratase: acnB (BAV2509).
11) cis-Aconitate => Citrate. Citrate <=> cis-Aconitate + H2O (R01325, EC 4.2.1.3). Catalysed by aconitate hydratase: acnA1, acnA2, acnA3; aconitate hydratase 2 / 2-methylisocitrate dehydratase: acnB.
12) Citrate => (3S)-Citryl-CoA. Reaction R01322. No gene is listed for this step.
13) (3S)-Citryl-CoA => Oxaloacetate + Acetyl-CoA. Reaction R00354. No gene is listed for this step.

## Further reactions
  Acetyl-CoA => Malonyl-CoA. ATP + Acetyl-CoA + HCO3- <=> ADP + Orthophosphate + Malonyl-CoA (R00742, EC 6.4.1.2). Catalysed by acetyl-CoA carboxylase, biotin carboxylase subunit: fabG (BAV2996), accC (BAV3299); acetyl-CoA carboxylase carboxyl transferase subunit alpha: accA (BAV2560); acetyl-CoA carboxylase carboxyl transferase subunit beta: accD (BAV1104); acetyl-CoA carboxylase biotin carboxyl carrier protein: fabE (BAV2997), accB (BAV3300).
  Acetoacetyl-CoA => Acetyl-CoA. 2 Acetyl-CoA <=> CoA + Acetoacetyl-CoA (R00238, EC 2.3.1.9). Catalysed by acetyl-CoA C-acetyltransferase: BAV2476, BAV3370.
  10-Formyltetrahydrofolate => 5,10-Methenyltetrahydrofolate. 5,10-Methenyltetrahydrofolate + H2O <=> 10-Formyltetrahydrofolate + H+ (R01655, EC 3.5.4.9). Catalysed by methylenetetrahydrofolate dehydrogenase (NADP+) / methenyltetrahydrofolate cyclohydrolase: folD (BAV1660).
  5,10-Methenyltetrahydrofolate => 5,10-Methylenetetrahydrofolate. 5,10-Methylenetetrahydrofolate + NADP+ <=> 5,10-Methenyltetrahydrofolate + NADPH (R01220, EC 1.5.1.5). Catalysed by methylenetetrahydrofolate dehydrogenase (NADP+) / methenyltetrahydrofolate cyclohydrolase: folD.
  5,10-Methylenetetrahydrofolate => 5-Methyltetrahydrofolate. 5-Methyltetrahydrofolate + NAD+ <=> 5,10-Methylenetetrahydrofolate + NADH + H+ (R07168, EC 1.5.1.54). Catalysed by methylenetetrahydrofolate reductase (NADH): metF (BAV0163).
  Acetate => Acetyl-CoA. ATP + Acetate + CoA <=> AMP + Diphosphate + Acetyl-CoA (R00235, EC 6.2.1.1). Catalysed by acetyl-CoA synthetase: acs (BAV1149), BAV1171.

## Compounds on the reference map, across all species
CO2; Pyruvate; Acetyl-CoA; 2-Oxoglutarate; Acetate; Oxaloacetate; Succinate; Glyoxylate; Formate; Phosphoenolpyruvate; Malonyl-CoA; Succinyl-CoA; Propanoyl-CoA; Tetrahydrofolate; Fumarate; 5,10-Methylenetetrahydrofolate; (S)-Malate; Citrate; 3-Oxopropanoate; Acetyl phosphate; Succinate semialdehyde; 10-Formyltetrahydrofolate; CO; HCO3-; Isocitrate; Acetoacetyl-CoA; cis-Aconitate; 5-Methyltetrahydrofolate; 5,10-Methenyltetrahydrofolate; (3S)-Citryl-CoA; (S)-Methylmalonyl-CoA; Crotonoyl-CoA; Propenoyl-CoA; 4-Hydroxybutanoic acid; (3S)-Citramalyl-CoA; 3-Hydroxypropanoate; (S)-3-Hydroxybutanoyl-CoA; (R)-Methylmalonyl-CoA; L-Malyl-CoA; 3-Hydroxypropionyl-CoA; L-erythro-3-Methylmalyl-CoA; 2-Methylfumaryl-CoA; 4-Hydroxybutyryl-CoA; 3-Methylfumaryl-CoA

## Modules complete in this genome
  Phosphate acetyltransferase-acetate kinase pathway, acetyl-CoA => acetate (M00579)

## Related pathways
  Carbon fixation by Calvin cycle
